Organism: Brugia malayi. Proteins placed by automatic annotation (unreviewed entries).

Sub-pathway: UDP-alpha-D-glucuronate from UDP-alpha-D-glucose
Step 1 of 1: UDP-glucose 6-dehydrogenase (EC 1.1.1.22). Genes: Bma-sqv-4 (A0A4E9FGQ8)
  UDP-alpha-D-glucose + 2 NAD(+) + H2O = UDP-alpha-D-glucuronate + 2 NADH + 3 H(+) [RHEA:23596]

Pathway: UDP-alpha-D-glucuronate biosynthesis (nucleotide-sugar biosynthesis) in Brugia malayi.
